Organism: Setaria viridis
Source: MapMan bin assignment (PLAZA 5.0)

Protein kinase component (5):
LOC117839140, LOC117847547, LOC117849460, LOC117850100, LOC117857662

NDR-activator component (6):
LOC117840502, LOC117835666, Sevir.8G177300, LOC117835928, LOC117860627, Sevir.9G374300

Protein kinase component (2):
Sevir.9G086500 LOC117843706

Scaffold component (5):
- LOC117849189 (putative MO25-like protein At5g47540)
- LOC117840928 (putative MO25-like protein At4g17270)
- LOC117846481 (uncharacterized LOC117846481)
- LOC117845612 (putative MO25-like protein At5g47540)
- LOC117840046 (putative MO25-like protein At5g47540)

Scaffold component (1):
LOC117841689

MapMan bin: Multi-process regulation > RAM (Regulation of Ace2 and Morphogenesis) signalling
Identifier: 27.12
Parent bin: Multi-process regulation
Child terms with annotated genes: Multi-process regulation > RAM (Regulation of Ace2 and Morphogenesis) signalling > protein kinase component (NDR) (5); Multi-process regulation > RAM (Regulation of Ace2 and Morphogenesis) signalling > NDR-activator component (MOB1/2) (6); Multi-process regulation > RAM (Regulation of Ace2 and Morphogenesis) signalling > protein kinase component (SIK1) (2); Multi-process regulation > RAM (Regulation of Ace2 and Morphogenesis) signalling > scaffold component (MO25) (5); Multi-process regulation > RAM (Regulation of Ace2 and Morphogenesis) signalling > scaffold component (FRY) (1)
